MapMan bin: Multi-process regulation > Rop-GTPase regulatory system > RopGEF guanine nucleotide exchange factor activities > exchange factor (PRONE)
Species: Tarenaya hassleriana
Database: MapMan bin assignment (PLAZA 5.0)
Identifier: 27.4.3.1
Parent bin: Multi-process regulation > Rop-GTPase regulatory system > RopGEF guanine nucleotide exchange factor activities

Genes assigned to this bin (16):
- THA.LOC104816241
- THA.LOC104823268
- THA.LOC104800421
- THA.LOC104811118
- THA.LOC104813555
- THA.LOC104827592
- THA.LOC104826864
- THA.LOC104821639
- THA.LOC104810528
- THA.LOC104812718
- THA.LOC104814105
- THA.LOC104809300
- THA.LOC104799078
- THA.LOC104824746
- THA.LOC104816573
- THA.LOC104801438
